AGORA2 Streptococcus sobrinus TCI 50: Vitamin B6 metabolism
Organism: Streptococcus sobrinus TCI 50
5 reactions and 4 genes.

- D-Erythrose 4-phosphate + H2O + NAD+ <-> 4-Phospho-D-erythronate + 2 H+ + NADH in the cytosol. Erythrose 4-phosphate dehydrogenase (EC 1.2.1.72), encoded by K13_RS0109230.
- Glyceraldehyde 3-phosphate + L-glutamine + D-ribulose 5-phosphate(2-) -> L-glutamate + 3 H2O + H+ + phosphate + Pyridoxal 5-phosphate in the cytosol. Pyridoxine biosynthesis glutamine amidotransferase (EC 2.4.2.-), no gene assigned.
- L-glutamate + 2-Oxo-3-hydroxy-4-phosphobutanoate <-> 2-Oxoglutarate + O-Phospho-4-hydroxy-L-threonine in the cytosol. O-Phospho-4-hydroxy-L-threonine:2-oxoglutarate aminotransferase (EC 2.6.1.52), encoded by K13_RS0101035.
- H2O + O-Phospho-4-hydroxy-L-threonine -> 4-Hydroxy-L-threonine + phosphate in the cytosol. 4-Hydroxy-L-threonine synthase (EC 4.2.3.1), encoded by K13_RS0109515.
- NAD+ + O-Phospho-4-hydroxy-L-threonine <-> 2-Amino-3-oxo-4-phosphonooxybutyrate + H+ + NADH in the cytosol. NAD-dependent threonine 4-phosphate dehydrogenase (EC 1.1.1.262), encoded by K13_RS0101725.

Genes: K13_RS0109515, K13_RS0109230, K13_RS0101035, K13_RS0101725